Fatty acid biosynthesis in Anseongella ginsenosidimutans

Class: Lipid metabolism. Proteins placed by automatic annotation (unreviewed entries).

Member: beta-ketoacyl-[acyl-carrier-protein] synthase III (EC 2.3.1.180). Genes: fabH (EDD80_10628, A0A4R3KRF9)
  malonyl-[ACP] + acetyl-CoA + H(+) = 3-oxobutanoyl-[ACP] + CO2 + CoA [RHEA:12080]
Member: 3-oxoacyl-[acyl-carrier-protein] reductase (EC 1.1.1.100). Genes: EDD80_108126 (A0A4R3KRS9)
  a (3R)-hydroxyacyl-[ACP] + NADP(+) = a 3-oxoacyl-[ACP] + NADPH + H(+) [RHEA:17397]
Member: beta-ketoacyl-[acyl-carrier-protein] synthase I (EC 2.3.1.41); beta-ketoacyl-[acyl-carrier-protein] synthase II (EC 2.3.1.179). Genes: EDD80_11166 (A0A4R3KNC6)
  a fatty acyl-[ACP] + malonyl-[ACP] + H(+) = a 3-oxoacyl-[ACP] + holo-[ACP] + CO2 [RHEA:22836]
  (9Z)-hexadecenoyl-[ACP] + malonyl-[ACP] + H(+) = 3-oxo-(11Z)-octadecenoyl-[ACP] + holo-[ACP] + CO2 [RHEA:55040]
Other members. Genes: EDD80_10627 (A0A4R3KPP8), acpP (EDD80_11167, A0A4R3KQE8)
